# TAB3
Organism: Homo sapiens
Modification: phosphorylation
Evidence: text mining, prediction, high-throughput screens or automatic expansion of pathway diagrams; not curated as such by hand; the effect may be indirect
Protein name: TGF-beta-activated kinase 1 and MAP3K7-binding protein 3

Proteins and sites reported downstream:
- TAB3: Thr404 [REACH; PMID 27009840]